Organism: Populus trichocarpa
Source: MapMan bin assignment (PLAZA 5.0)

Genes assigned to this bin (1):
- LOC7469235 (5-formyltetrahydrofolate cyclo-ligase-like protein COG0212)

MapMan bin: Coenzyme metabolism > tetrahydrofolate metabolism > tetrahydrofolate (THF) interconversions > 5,10-methenyl-THF synthetase
Identifier: 7.5.7.3
Parent bin: Coenzyme metabolism > tetrahydrofolate metabolism > tetrahydrofolate (THF) interconversions
